Citrate cycle (TCA cycle) in Lachancea thermotolerans
Subsystem of ecModel_batch_improved (Yeast-Species-GEMs, ec_Lachancea_thermotolerans_GEM), a genome-scale metabolic model of Lachancea thermotolerans. It holds 66 reactions and 29 genes.

1. glycine cleavage system (No1)
   L-glycine [mitochondrion] + NAD [mitochondrion] + THF [mitochondrion] + 3.0899e-07 prot_C5DBI9 [cytoplasm] + 3.0899e-07 prot_C5DEC3 [cytoplasm] + 3.0899e-07 prot_C5DFY8 [cytoplasm] + 3.0899e-07 prot_C5E278 [cytoplasm] → 5,10-methylenetetrahydrofolate [mitochondrion] + ammonium [mitochondrion] + carbon dioxide [mitochondrion] + NADH [mitochondrion]
   Genes: C5DFY8_LACTC and C5DEC3_LACTC and C5DBI9_LACTC and C5E278_LACTC

2. isocitrate dehydrogenase (NADP+), peroxisomal (arm)
   isocitrate + NADP(+) → pmet_r_0661  (peroxisome)
   Genes: C5E3B7_LACTC or C5DFE6_LACTC

3. isocitrate dehydrogenase (NADP+), peroxisomal (No1)
   4.7646e-06 prot_C5E3B7 [cytoplasm] + pmet_r_0661 [peroxisome] → 2-oxoglutarate [peroxisome] + carbon dioxide [peroxisome] + NADPH [peroxisome]
   Genes: C5E3B7_LACTC

4. isocitrate dehydrogenase (NADP+), peroxisomal (No2)
   4.7646e-06 prot_C5DFE6 [cytoplasm] + pmet_r_0661 [peroxisome] → 2-oxoglutarate [peroxisome] + carbon dioxide [peroxisome] + NADPH [peroxisome]
   Genes: C5DFE6_LACTC

5. pyruvate carboxylase (No1)
   ATP + bicarbonate + pyruvate + 4.6296e-06 prot_C5E2P3 → ADP + H+ + oxaloacetate + phosphate  (cytoplasm)
   Genes: C5E2P3_LACTC

6. phosphoenolpyruvate carboxykinase, EC 4.1.1.49
   ATP + oxaloacetate → ADP + carbon dioxide + phosphoenolpyruvate  (cytoplasm)
   Genes: C5DH29_LACTC

7. malate dehydrogenase, cytoplasmic (reversible), EC 1.1.1.37
   H+ + NADH + oxaloacetate → (S)-malate + NAD  (cytoplasm)
   Genes: C5DJS9_LACTC

8. malate dehydrogenase, cytoplasmic, EC 1.1.1.37
   (S)-malate + NAD → H+ + NADH + oxaloacetate  (cytoplasm)
   Genes: C5DJS9_LACTC

9. fumarase, cytoplasmic (reversible), EC 4.2.1.2
   (S)-malate → fumarate + H2O  (cytoplasm)
   Genes: C5DER4_LACTC

10. fumarase, cytoplasmic, EC 4.2.1.2
   fumarate + H2O → (S)-malate  (cytoplasm)
   Genes: C5DER4_LACTC

11. pyruvate dehydrogenase (No1)
   coenzyme A [mitochondrion] + NAD [mitochondrion] + pyruvate [mitochondrion] + 3.9739e-06 prot_C5DBI9 [cytoplasm] + 3.9739e-06 prot_C5DCC4 [cytoplasm] + 3.9739e-06 prot_C5DMH5 [cytoplasm] + 3.9739e-06 prot_C5DN45 [cytoplasm] + 3.9739e-06 prot_C5E2N9 [cytoplasm] → acetyl-CoA [mitochondrion] + carbon dioxide [mitochondrion] + NADH [mitochondrion]
   Genes: C5E2N9_LACTC and C5DN45_LACTC and C5DBI9_LACTC and C5DCC4_LACTC and C5DMH5_LACTC

12. citrate synthase, EC 2.3.3.1
   acetyl-CoA + H2O + oxaloacetate → citrate + coenzyme A + H+  (mitochondrion)
   Genes: C5E3E0_LACTC

13. citrate to cis-aconitate(3-) (arm)
   citrate → pmet_r_0302  (mitochondrion)
   Genes: C5DGA3_LACTC or C5DKC8_LACTC

14. citrate to cis-aconitate(3-) (No1)
   1.382e-10 prot_C5DGA3 [cytoplasm] + pmet_r_0302 [mitochondrion] → cis-aconitate [mitochondrion] + H2O [mitochondrion]
   Genes: C5DGA3_LACTC

15. cis-aconitate(3-) to isocitrate (arm)
   cis-aconitate + H2O → pmet_r_0280  (mitochondrion)
   Genes: C5DGA3_LACTC or C5DKC8_LACTC

16. cis-aconitate(3-) to isocitrate (No1)
   pmet_r_0280 [mitochondrion] + 1.382e-10 prot_C5DGA3 [cytoplasm] → isocitrate [mitochondrion]
   Genes: C5DGA3_LACTC

17. isocitrate dehydrogenase (NAD+), EC 1.1.1.41
   isocitrate + NAD → 2-oxoglutarate + carbon dioxide + NADH  (mitochondrion)
   Genes: C5DMM8_LACTC and C5DJB4_LACTC

18. oxoglutarate dehydrogenase (lipoamide) (No1)
   2-oxoglutarate [mitochondrion] + H+ [mitochondrion] + lipoamide [mitochondrion] + 4.2801e-07 prot_C5DBI9 [cytoplasm] + 4.2801e-07 prot_C5DMI7 [cytoplasm] + 4.2801e-07 prot_C5DMW4 [cytoplasm] → carbon dioxide [mitochondrion] + S(8)-succinyldihydrolipoamide [mitochondrion]
   Genes: C5DMW4_LACTC and C5DBI9_LACTC and C5DMI7_LACTC

19. oxoglutarate dehydrogenase (dihydrolipoamide S-succinyltransferase) (No1)
   coenzyme A [mitochondrion] + S(8)-succinyldihydrolipoamide [mitochondrion] + 3.0899e-07 prot_C5DBI9 [cytoplasm] + 3.0899e-07 prot_C5DMI7 [cytoplasm] + 3.0899e-07 prot_C5DMW4 [cytoplasm] → dihydrolipoamide [mitochondrion] + succinyl-CoA [mitochondrion]
   Genes: C5DMW4_LACTC and C5DBI9_LACTC and C5DMI7_LACTC

20. glycine-cleavage complex (lipoamide) (arm)
   dihydrolipoamide + NAD → pmet_r_0505  (mitochondrion)
   Genes: (C5DFY8_LACTC and C5DEC3_LACTC and C5DBI9_LACTC and C5E278_LACTC) or (C5DMW4_LACTC and C5DBI9_LACTC and C5DMI7_LACTC)

21. glycine-cleavage complex (lipoamide) (No1)
   3.0899e-07 prot_C5DBI9 [cytoplasm] + 3.0899e-07 prot_C5DEC3 [cytoplasm] + 3.0899e-07 prot_C5DFY8 [cytoplasm] + 3.0899e-07 prot_C5E278 [cytoplasm] + pmet_r_0505 [mitochondrion] → H+ [mitochondrion] + lipoamide [mitochondrion] + NADH [mitochondrion]
   Genes: C5DFY8_LACTC and C5DEC3_LACTC and C5DBI9_LACTC and C5E278_LACTC

22. glycine-cleavage complex (lipoamide) (No1)
   H+ [mitochondrion] + L-glycine [mitochondrion] + lipoamide [mitochondrion] + 4.2801e-07 prot_C5DBI9 [cytoplasm] + 4.2801e-07 prot_C5DEC3 [cytoplasm] + 4.2801e-07 prot_C5DFY8 [cytoplasm] + 4.2801e-07 prot_C5E278 [cytoplasm] → carbon dioxide [mitochondrion] + S(8)-aminomethyldihydrolipoamide [mitochondrion]
   Genes: C5DFY8_LACTC and C5DEC3_LACTC and C5DBI9_LACTC and C5E278_LACTC

23. glycine-cleavage system (lipoamide) (No1)
   S(8)-aminomethyldihydrolipoamide [mitochondrion] + THF [mitochondrion] + 3.0899e-07 prot_C5DBI9 [cytoplasm] + 3.0899e-07 prot_C5DEC3 [cytoplasm] + 3.0899e-07 prot_C5DFY8 [cytoplasm] + 3.0899e-07 prot_C5E278 [cytoplasm] → 5,10-methylenetetrahydrofolate [mitochondrion] + ammonium [mitochondrion] + dihydrolipoamide [mitochondrion]
   Genes: C5DFY8_LACTC and C5DEC3_LACTC and C5DBI9_LACTC and C5E278_LACTC

24. glycine-cleavage complex (lipoamide) (No2)
   3.0899e-07 prot_C5DBI9 [cytoplasm] + pmet_r_0505 [mitochondrion] + 3.0899e-07 prot_C5DMI7 [cytoplasm] + 3.0899e-07 prot_C5DMW4 [cytoplasm] → H+ [mitochondrion] + lipoamide [mitochondrion] + NADH [mitochondrion]
   Genes: C5DMW4_LACTC and C5DBI9_LACTC and C5DMI7_LACTC

25. succinate-CoA ligase (ADP-forming) (No1)
   ADP [mitochondrion] + phosphate [mitochondrion] + succinyl-CoA [mitochondrion] + 1.382e-06 prot_C5DLP8 [cytoplasm] + 1.382e-06 prot_C5E1Z5 [cytoplasm] → ATP [mitochondrion] + coenzyme A [mitochondrion] + succinate [mitochondrion]
   Genes: C5E1Z5_LACTC and C5DLP8_LACTC

26. succinate dehydrogenase (ubiquinone-6) (No1)
   succinate [mitochondrion] + ubiquinone-6 [mitochondrion] + 1.6633e-06 prot_C5DGD0 [cytoplasm] + 1.6633e-06 prot_C5DHN3 [cytoplasm] + 1.6633e-06 prot_C5DL04 [cytoplasm] + 1.6633e-06 prot_C5DMB5 [cytoplasm] → fumarate [mitochondrion] + ubiquinol-6 [mitochondrion]
   Genes: C5DL04_LACTC and C5DMB5_LACTC and C5DGD0_LACTC and C5DHN3_LACTC

27. fumarase, EC 4.2.1.2
   fumarate + H2O → (S)-malate  (mitochondrion)
   Genes: C5DER4_LACTC

28. fumarase (reversible), EC 4.2.1.2
   (S)-malate → fumarate + H2O  (mitochondrion)
   Genes: C5DER4_LACTC

29. succinate dehydrogenase (ubiquinone-6) (reversible) (No1)
   fumarate [mitochondrion] + ubiquinol-6 [mitochondrion] + 4.6296e-06 prot_C5DGD0 [cytoplasm] + 4.6296e-06 prot_C5DHN3 [cytoplasm] + 4.6296e-06 prot_C5DL04 [cytoplasm] + 4.6296e-06 prot_C5DMB5 [cytoplasm] → succinate [mitochondrion] + ubiquinone-6 [mitochondrion]
   Genes: C5DL04_LACTC and C5DMB5_LACTC and C5DGD0_LACTC and C5DHN3_LACTC

30. malate dehydrogenase (No1)
   (S)-malate [mitochondrion] + NAD [mitochondrion] + 1.5432e-05 prot_C5DDI2 [cytoplasm] → H+ [mitochondrion] + NADH [mitochondrion] + oxaloacetate [mitochondrion]
   Genes: C5DDI2_LACTC

31. malate dehydrogenase (reversible) (No1)
   H+ [mitochondrion] + NADH [mitochondrion] + oxaloacetate [mitochondrion] + 6.101e-08 prot_C5DDI2 [cytoplasm] → (S)-malate [mitochondrion] + NAD [mitochondrion]
   Genes: C5DDI2_LACTC

32. isocitrate dehydrogenase (arm)
   isocitrate + NADP(+) → pmet_r_2131  (mitochondrion)
   Genes: C5E3B7_LACTC or C5DFE6_LACTC

33. isocitrate dehydrogenase (No1)
   4.7646e-06 prot_C5E3B7 [cytoplasm] + pmet_r_2131 [mitochondrion] → 2-oxoglutarate [mitochondrion] + carbon dioxide [mitochondrion] + NADPH [mitochondrion]
   Genes: C5E3B7_LACTC

34. isocitrate dehydrogenase (No2)
   4.7646e-06 prot_C5DFE6 [cytoplasm] + pmet_r_2131 [mitochondrion] → 2-oxoglutarate [mitochondrion] + carbon dioxide [mitochondrion] + NADPH [mitochondrion]
   Genes: C5DFE6_LACTC

35. cis-aconitate(3-) to isocitrate (reversible) (arm)
   isocitrate → pmet_r_0280_REV  (mitochondrion)
   Genes: C5DGA3_LACTC or C5DKC8_LACTC

36. cis-aconitate(3-) to isocitrate (reversible) (No1)
   1.382e-10 prot_C5DGA3 [cytoplasm] + pmet_r_0280_REV [mitochondrion] → cis-aconitate [mitochondrion] + H2O [mitochondrion]
   Genes: C5DGA3_LACTC

37. citrate to cis-aconitate(3-) (reversible) (arm)
   cis-aconitate + H2O → pmet_r_0302_REV  (mitochondrion)
   Genes: C5DGA3_LACTC or C5DKC8_LACTC

38. citrate to cis-aconitate(3-) (reversible) (No1)
   1.382e-10 prot_C5DGA3 [cytoplasm] + pmet_r_0302_REV [mitochondrion] → citrate [mitochondrion]
   Genes: C5DGA3_LACTC

39. citrate to cis-aconitate(3-) (reversible) (No2)
   1.382e-10 prot_C5DKC8 [cytoplasm] + pmet_r_0302_REV [mitochondrion] → citrate [mitochondrion]
   Genes: C5DKC8_LACTC

40. cis-aconitate(3-) to isocitrate (reversible) (No2)
   1.382e-10 prot_C5DKC8 [cytoplasm] + pmet_r_0280_REV [mitochondrion] → cis-aconitate [mitochondrion] + H2O [mitochondrion]
   Genes: C5DKC8_LACTC

41. cis-aconitate(3-) to isocitrate (No2)
   pmet_r_0280 [mitochondrion] + 1.382e-10 prot_C5DKC8 [cytoplasm] → isocitrate [mitochondrion]
   Genes: C5DKC8_LACTC

42. citrate to cis-aconitate(3-) (No2)
   1.382e-10 prot_C5DKC8 [cytoplasm] + pmet_r_0302 [mitochondrion] → cis-aconitate [mitochondrion] + H2O [mitochondrion]
   Genes: C5DKC8_LACTC

43. tetrahydrofolate aminomethyltransferase (No1)
   5,10-methenyl-THF [mitochondrion] + H2O [mitochondrion] + 3.0899e-07 prot_C5DBI9 [cytoplasm] + 3.0899e-07 prot_C5DEC3 [cytoplasm] + 3.0899e-07 prot_C5DFY8 [cytoplasm] + 3.0899e-07 prot_C5E278 [cytoplasm] → 5-formyltetrahydrofolic acid [mitochondrion] + H+ [mitochondrion]
   Genes: C5DFY8_LACTC and C5DEC3_LACTC and C5DBI9_LACTC and C5E278_LACTC

44. citrate synthase, peroxisomal, EC 2.3.3.16
   acetyl-CoA + H2O + oxaloacetate → citrate + coenzyme A + H+  (peroxisome)
   Genes: C5E3E0_LACTC

45. citrate to cis-aconitate(3-), cytoplasmic (arm)
   citrate → pmet_r_0303  (cytoplasm)
   Genes: C5DGA3_LACTC or C5DKC8_LACTC

46. citrate to cis-aconitate(3-), cytoplasmic (No1)
   1.382e-10 prot_C5DGA3 + pmet_r_0303 → cis-aconitate + H2O  (cytoplasm)
   Genes: C5DGA3_LACTC

47. cis-aconitate(3-) to isocitrate (arm)
   cis-aconitate + H2O → pmet_r_2305  (cytoplasm)
   Genes: C5DGA3_LACTC or C5DKC8_LACTC

48. cis-aconitate(3-) to isocitrate (No1)
   1.382e-10 prot_C5DGA3 + pmet_r_2305 → isocitrate  (cytoplasm)
   Genes: C5DGA3_LACTC

49. isocitrate dehydrogenase (NADP) (arm)
   isocitrate + NADP(+) → pmet_r_0659  (cytoplasm)
   Genes: C5E3B7_LACTC or C5DFE6_LACTC

50. isocitrate dehydrogenase (NADP) (No1)
   pmet_r_0659 + 4.7646e-06 prot_C5E3B7 → 2-oxoglutarate + carbon dioxide + NADPH  (cytoplasm)
   Genes: C5E3B7_LACTC

51. isocitrate dehydrogenase (NADP) (No2)
   pmet_r_0659 + 4.7646e-06 prot_C5DFE6 → 2-oxoglutarate + carbon dioxide + NADPH  (cytoplasm)
   Genes: C5DFE6_LACTC

52. cis-aconitate(3-) to isocitrate (reversible) (arm)
   isocitrate → pmet_r_2305_REV  (cytoplasm)
   Genes: C5DGA3_LACTC or C5DKC8_LACTC

53. cis-aconitate(3-) to isocitrate (reversible) (No1)
   1.382e-10 prot_C5DGA3 + pmet_r_2305_REV → cis-aconitate + H2O  (cytoplasm)
   Genes: C5DGA3_LACTC

54. citrate to cis-aconitate(3-), cytoplasmic (reversible) (arm)
   cis-aconitate + H2O → pmet_r_0303_REV  (cytoplasm)
   Genes: C5DGA3_LACTC or C5DKC8_LACTC

55. citrate to cis-aconitate(3-), cytoplasmic (reversible) (No1)
   1.382e-10 prot_C5DGA3 + pmet_r_0303_REV → citrate  (cytoplasm)
   Genes: C5DGA3_LACTC

56. citrate to cis-aconitate(3-), cytoplasmic (reversible) (No2)
   1.382e-10 prot_C5DKC8 + pmet_r_0303_REV → citrate  (cytoplasm)
   Genes: C5DKC8_LACTC

57. cis-aconitate(3-) to isocitrate (reversible) (No2)
   1.382e-10 prot_C5DKC8 + pmet_r_2305_REV → cis-aconitate + H2O  (cytoplasm)
   Genes: C5DKC8_LACTC

58. cis-aconitate(3-) to isocitrate (No2)
   1.382e-10 prot_C5DKC8 + pmet_r_2305 → isocitrate  (cytoplasm)
   Genes: C5DKC8_LACTC

59. citrate to cis-aconitate(3-), cytoplasmic (No2)
   1.382e-10 prot_C5DKC8 + pmet_r_0303 → cis-aconitate + H2O  (cytoplasm)
   Genes: C5DKC8_LACTC

60. glycine-cleavage complex (lipoylprotein) (No1)
   H+ [mitochondrion] + L-glycine [mitochondrion] + lipoylprotein [mitochondrion] + 3.0899e-07 prot_C5DBI9 [cytoplasm] + 3.0899e-07 prot_C5DEC3 [cytoplasm] + 3.0899e-07 prot_C5DFY8 [cytoplasm] + 3.0899e-07 prot_C5E278 [cytoplasm] → carbon dioxide [mitochondrion] + S(8)-aminomethyldihydrolipoylprotein [mitochondrion]
   Genes: C5DFY8_LACTC and C5DEC3_LACTC and C5DBI9_LACTC and C5E278_LACTC

61. glycine-cleavage complex (lipoylprotein) (No1)
   S(8)-aminomethyldihydrolipoylprotein [mitochondrion] + THF [mitochondrion] + 3.0899e-07 prot_C5DBI9 [cytoplasm] + 3.0899e-07 prot_C5DEC3 [cytoplasm] + 3.0899e-07 prot_C5DFY8 [cytoplasm] + 3.0899e-07 prot_C5E278 [cytoplasm] → 5,10-methylenetetrahydrofolate [mitochondrion] + ammonium [mitochondrion] + dihydrolipoylprotein [mitochondrion]
   Genes: C5DFY8_LACTC and C5DEC3_LACTC and C5DBI9_LACTC and C5E278_LACTC

62. glycine-cleavage complex (lipoylprotein) (No1)
   dihydrolipoylprotein [mitochondrion] + NAD [mitochondrion] + 3.0899e-07 prot_C5DBI9 [cytoplasm] + 3.0899e-07 prot_C5DEC3 [cytoplasm] + 3.0899e-07 prot_C5DFY8 [cytoplasm] + 3.0899e-07 prot_C5E278 [cytoplasm] → H+ [mitochondrion] + lipoylprotein [mitochondrion] + NADH [mitochondrion]
   Genes: C5DFY8_LACTC and C5DEC3_LACTC and C5DBI9_LACTC and C5E278_LACTC

63. itaconate-CoA ligase (ADP-forming) (No1)
   ATP [mitochondrion] + coenzyme A [mitochondrion] + itaconate [mitochondrion] + 4.7241e-06 prot_C5DLP8 [cytoplasm] + 4.7241e-06 prot_C5E1Z5 [cytoplasm] → ADP [mitochondrion] + itaconyl-CoA [mitochondrion] + phosphate [mitochondrion]
   Genes: C5E1Z5_LACTC and C5DLP8_LACTC

64. itaconate-CoA ligase (ADP-forming) (reversible) (No1)
   ADP [mitochondrion] + itaconyl-CoA [mitochondrion] + phosphate [mitochondrion] + 1.2626e-05 prot_C5DLP8 [cytoplasm] + 1.2626e-05 prot_C5E1Z5 [cytoplasm] → ATP [mitochondrion] + coenzyme A [mitochondrion] + itaconate [mitochondrion]
   Genes: C5E1Z5_LACTC and C5DLP8_LACTC

65. malate dehydrogenase, peroxisomal (No1)
   (S)-malate [peroxisome] + NAD [peroxisome] + 1.5432e-05 prot_C5DI45 [cytoplasm] → H+ [peroxisome] + NADH [peroxisome] + oxaloacetate [peroxisome]
   Genes: C5DI45_LACTC

66. malate dehydrogenase, peroxisomal (reversible) (No1)
   H+ [peroxisome] + NADH [peroxisome] + oxaloacetate [peroxisome] + 6.101e-08 prot_C5DI45 [cytoplasm] → (S)-malate [peroxisome] + NAD [peroxisome]
   Genes: C5DI45_LACTC